L-serine biosynthesis in Drosophila hydei

Class: Amino-acid biosynthesis. Proteins placed by automatic annotation (unreviewed entries).

Sub-pathway: L-serine from 3-phospho-D-glycerate
Step 2 of 3: phosphoserine transaminase (EC 2.6.1.52). Genes: LOC111595231 (A0A6J1LGB9)
  O-phospho-L-serine + 2-oxoglutarate = 3-phosphooxypyruvate + L-glutamate [RHEA:14329]
  4-(phosphooxy)-L-threonine + 2-oxoglutarate = (R)-3-hydroxy-2-oxo-4-phosphooxybutanoate + L-glutamate [RHEA:16573]

Not placed at a step:
Other members. Genes: LOC111603740 (A0A6J1M7M7)
